Organism: Nitrosospira multiformis ATCC 25196, genome GCF_000196355.1 (Betaproteobacteria); 8 of 16 orthologous groups of one pathway present.

- RpoA, DNA-directed RNA polymerase, alpha subunit/40 kD subunit (COG0202): NMUL_RS04190 (WP_011380148.1, 334 aa)
- RpoB, DNA-directed RNA polymerase, beta subunit/140 kD subunit (COG0085): NMUL_RS04025 (WP_011380116.1, 1357 aa)
- RpoC, DNA-directed RNA polymerase, beta' subunit/160 kD subunit (COG0086): NMUL_RS04030 (WP_011380117.1, 1408 aa)
- RpoD, DNA-directed RNA polymerase, sigma subunit (sigma70/sigma32) (COG0568): NMUL_RS02600 (WP_041352773.1, 316 aa), NMUL_RS10750 (WP_256326971.1, 699 aa), NMUL_RS14270 (WP_011382020.1, 281 aa)
- RpoE, DNA-directed RNA polymerase specialized sigma subunit, sigma24 family (COG1595): NMUL_RS05530 (WP_074773466.1, 191 aa), NMUL_RS09155 (WP_011381063.1, 200 aa), NMUL_RS09630 (WP_011381154.1, 169 aa)
- RpoN, DNA-directed RNA polymerase specialized sigma subunit, sigma54 homolog (COG1508): NMUL_RS00445 (WP_011379448.1, 488 aa)
- RpoZ, DNA-directed RNA polymerase, subunit K/omega (COG1758): NMUL_RS00260 (WP_011379415.1, 68 aa)
- FliA, DNA-directed RNA polymerase specialized sigma subunit (COG1191): NMUL_RS06915 (WP_011380653.1, 242 aa)
Not found in this genome: RpoE (COG3343), RpoEps (COG5503), RpoF (COG1460), RPB5 (COG2012), RPB7 (COG1095), RPB9 (COG1594), RPB11 (COG1761), RPC10 (COG1996)

Pathway or system: RNA polymerase.
